Keratan sulfate/keratin metabolism

Organism: Caenorhabditis elegans
Source: Reactome R-CEL-1638074; GO: keratan sulfate proteoglycan metabolic process (GO:0042339)

Inferred computationally, by protein orthology, from the curated human pathway; names of forms and residue numbers follow that pathway's proteins.

Part of: Glycosaminoglycan metabolism
Contains the pathways:
- Keratan sulfate biosynthesis
- Keratan sulfate degradation

Evidence (PubMed): 11030741, 16287098, 12512857

Members (sub-pathways included) (4): bgal-1, bgal-2, hex-1, sqv-7